Organism: Colletotrichum musicola. Proteins placed by automatic annotation (unreviewed entries).

Member: glutamate synthase (NADH) (EC 1.4.1.14). Genes: CMUS01_10941 (A0A8H6K0J5)
  2 L-glutamate + NAD(+) = L-glutamine + 2-oxoglutarate + NADH + H(+) [RHEA:13753]

Pathway: nitrogen metabolism (energy metabolism) in Colletotrichum musicola.
